Organism: Rhynchosporium secalis. Proteins placed by automatic annotation (unreviewed entries).

Sub-pathway: 2-dehydro-3-deoxy-D-gluconate from pectin
Step 1 of 5: pectinesterase (EC 3.1.1.11). Genes: RSE6_00463 (A0A1E1LVB7), RSE6_01369 (A0A1E1LXQ7), RSE6_04116 (A0A1E1M4G3), RSE6_07434 (A0A1E1MCT7), RSE6_11195 (A0A1E1MME8)
  [(1->4)-alpha-D-galacturonosyl methyl ester](n) + n H2O = [(1->4)-alpha-D-galacturonosyl](n) + n methanol + n H(+) [RHEA:22380]

Pathway: pectin degradation (glycan metabolism) in Rhynchosporium secalis.
